A KEGG organism pathway
Organism: Streptococcus nidrosiense (Prokaryotes > Bacteria > Bacilli > Streptococcus)
The steps and any description are KEGG's general ones. This genome's genes are matched to them by orthology.
Only part of this genome's gene assignments is listed here.

Reactions
L-Leucine <=> 4-Methyl-2-oxopentanoate. L-Leucine + 2-Oxoglutarate <=> 4-Methyl-2-oxopentanoate + L-Glutamate (R01090, EC 2.6.1.42). Catalysed by branched-chain amino acid aminotransferase: AAFQ93_07830.
Enzyme N6-(dihydrolipoyl)lysine => Enzyme N6-(lipoyl)lysine. Enzyme N6-(dihydrolipoyl)lysine + NAD+ <=> Enzyme N6-(lipoyl)lysine + NADH + H+ (R07618, EC 1.8.1.4). Catalysed by dihydrolipoyl dehydrogenase: lpdA (AAFQ93_06550).
Acetyl-CoA + Acetoacetyl-CoA => (S)-3-Hydroxy-3-methylglutaryl-CoA. (S)-3-Hydroxy-3-methylglutaryl-CoA + CoA <=> Acetyl-CoA + H2O + Acetoacetyl-CoA (R01978, EC 2.3.3.10). Catalysed by hydroxymethylglutaryl-CoA synthase: AAFQ93_09170.
L-Valine <=> 3-Methyl-2-oxobutanoic acid. L-Valine + 2-Oxoglutarate <=> 3-Methyl-2-oxobutanoic acid + L-Glutamate (R01214, EC 2.6.1.42). Catalysed by branched-chain amino acid aminotransferase: AAFQ93_07830.
L-Isoleucine <=> (S)-3-Methyl-2-oxopentanoic acid. L-Isoleucine + 2-Oxoglutarate <=> (S)-3-Methyl-2-oxopentanoic acid + L-Glutamate (R02199, EC 2.6.1.42). Catalysed by branched-chain amino acid aminotransferase: AAFQ93_07830.

This pathway is Valine, leucine and isoleucine degradation - Streptococcus nidrosiense.
KEGG pathway snid00280
Class: Metabolism > Amino acid metabolism
